Peptidoglycan biosynthesis in Marinobacter adhaerens HP15

Class: Cell wall biogenesis. Proteins placed by automatic annotation (unreviewed entries).

Member: D-alanine--D-alanine ligase (EC 6.3.2.4). Genes: ddl (HP15_566, E4PP18)
  2 D-alanine + ATP = D-alanyl-D-alanine + ADP + phosphate + H(+) [RHEA:11224]
Member: UDP-N-acetylmuramate dehydrogenase (EC 1.3.1.98). Genes: murB (HP15_2059, E4PRB4)
  UDP-N-acetyl-alpha-D-muramate + NADP(+) = UDP-N-acetyl-3-O-(1-carboxyvinyl)-alpha-D-glucosamine + NADPH + H(+) [RHEA:12248]
Member: glutamate racemase (EC 5.1.1.3). Genes: murI (HP15_803, E4PR32)
  L-glutamate = D-glutamate [RHEA:12813]
Member: UDP-N-acetylmuramoyl-L-alanine--D-glutamate ligase (EC 6.3.2.9). Genes: murD (HP15_562, E4PP14)
  UDP-N-acetyl-alpha-D-muramoyl-L-alanine + D-glutamate + ATP = UDP-N-acetyl-alpha-D-muramoyl-L-alanyl-D-glutamate + ADP + phosphate + H(+) [RHEA:16429]
Member: UDP-N-acetylglucosamine 1-carboxyvinyltransferase (EC 2.5.1.7). Genes: murA (HP15_2430, E4PH91)
  phosphoenolpyruvate + UDP-N-acetyl-alpha-D-glucosamine = UDP-N-acetyl-3-O-(1-carboxyvinyl)-alpha-D-glucosamine + phosphate [RHEA:18681]
Member: UDP-N-acetylmuramate--L-alanine ligase (EC 6.3.2.8). Genes: murC (HP15_565, E4PP17)
  UDP-N-acetyl-alpha-D-muramate + L-alanine + ATP = UDP-N-acetyl-alpha-D-muramoyl-L-alanine + ADP + phosphate + H(+) [RHEA:23372]
Member: UDP-N-acetylmuramoyl-L-alanyl-D-glutamate--2,6-diaminopimelate ligase (EC 6.3.2.13). Genes: murE (HP15_559, E4PP11)
  UDP-N-acetyl-alpha-D-muramoyl-L-alanyl-D-glutamate + meso-2,6-diaminopimelate + ATP = UDP-N-acetyl-alpha-D-muramoyl-L-alanyl-gamma-D-glutamyl-meso-2,6-diaminopimelate + ADP + phosphate + H(+) [RHEA:23676]
Member: peptidoglycan glycosyltransferase (EC 2.4.99.28). Genes: mtgA (HP15_2780, E4PLF3), mrcB (HP15_338, E4PLU6), HP15_473 (E4PMV9), ftsW (HP15_563, E4PP15), mrdB (HP15_606, E4PP58)
  [GlcNAc-(1->4)-Mur2Ac(oyl-L-Ala-gamma-D-Glu-L-Lys-D-Ala-D-Ala)](n)-di-trans,octa-cis-undecaprenyl diphosphate + beta-D-GlcNAc-(1->4)-Mur2Ac(oyl-L-Ala-gamma-D-Glu-L-Lys-D-Ala-D-Ala)-di-trans,octa-cis-undecaprenyl diphosphate = [GlcNAc-(1->4)-Mur2Ac(oyl-L-Ala-gamma-D-Glu-L-Lys-D-Ala-D-Ala)](n+1)-di-trans,octa-cis-undecaprenyl diphosphate + di-trans,octa-cis-undecaprenyl diphosphate + H(+) [RHEA:23708]
Member: UDP-N-acetylmuramoyl-tripeptide--D-alanyl-D-alanine ligase (EC 6.3.2.10). Genes: murF (HP15_560, E4PP12)
  D-alanyl-D-alanine + UDP-N-acetyl-alpha-D-muramoyl-L-alanyl-gamma-D-glutamyl-meso-2,6-diaminopimelate + ATP = UDP-N-acetyl-alpha-D-muramoyl-L-alanyl-gamma-D-glutamyl-meso-2,6-diaminopimeloyl-D-alanyl-D-alanine + ADP + phosphate + H(+) [RHEA:28374]
Member: phospho-N-acetylmuramoyl-pentapeptide-transferase (EC 2.7.8.13). Genes: mraY (HP15_561, E4PP13)
  UDP-N-acetyl-alpha-D-muramoyl-L-alanyl-gamma-D-glutamyl-meso-2,6-diaminopimeloyl-D-alanyl-D-alanine + di-trans,octa-cis-undecaprenyl phosphate = di-trans,octa-cis-undecaprenyl diphospho-N-acetyl-alpha-D-muramoyl-L-alanyl-D-glutamyl-meso-2,6-diaminopimeloyl-D-alanyl-D-alanine + UMP [RHEA:28386]
Member: undecaprenyldiphospho-muramoylpentapeptide beta-N-acetylglucosaminyltransferase (EC 2.4.1.227). Genes: murG (HP15_564, E4PP16)
  di-trans,octa-cis-undecaprenyl diphospho-N-acetyl-alpha-D-muramoyl-L-alanyl-D-glutamyl-meso-2,6-diaminopimeloyl-D-alanyl-D-alanine + UDP-N-acetyl-alpha-D-glucosamine = di-trans,octa-cis-undecaprenyl diphospho-[N-acetyl-alpha-D-glucosaminyl-(1->4)]-N-acetyl-alpha-D-muramoyl-L-alanyl-D-glutamyl-meso-2,6-diaminopimeloyl-D-alanyl-D-alanine + UDP + H(+) [RHEA:31227]
Other members. Genes: HP15_2261 (E4PFV5), HP15_3824 (E4PIZ0), HP15_3828 (E4PIZ4), HP15_2647 (E4PJP7), murJ (HP15_510, E4PNF6), ftsI (HP15_558, E4PP10), mrdA (HP15_605, E4PP57), HP15_608 (E4PP60)
